Lyases: carbon-sulfur lyases (EC 4.4) in the metabolic network rhea_ASPNC of Aspergillus niger (strain ATCC MYA-4892 / CBS 513.88 / FGSC A1513)

- S-(hydroxymethyl)glutathione synthase: formaldehyde + glutathione <=> S-(hydroxymethyl)glutathione [generic compartment 1]. Genes: An02g00080. EC 4.4.1.22
